Organism: Lonicera japonica
Source: MapMan bin assignment (PLAZA 5.0)

Protein kinase (7):
Lj8C566G1, Lj8C566T5, Lj9A209T32, Lj9C209T12, Lj9C300G14, Lj9C572G12, Lju1295C3G7

Protein kinase (8):
Lj1A1136T63, Lj2A358T44, Lj2A705G48, Lj2C706T8, Lj5C54T16, Lj7A699T53, Lj7C648T14, Lj8A570T25

Protein kinase (1):
Lju99A6T47

MapMan bin: Chromatin organisation > post-translational histone modification > histone phosphorylation
Identifier: 12.3.5
Parent bin: Chromatin organisation > post-translational histone modification
Child terms with annotated genes: Chromatin organisation > post-translational histone modification > histone phosphorylation > protein kinase (AURORA) (7); Chromatin organisation > post-translational histone modification > histone phosphorylation > protein kinase (MLK) (8); Chromatin organisation > post-translational histone modification > histone phosphorylation > protein kinase (Haspin) (1)
